Organism: Lodderomyces parapsilosis CDC317. Proteins placed by automatic annotation (unreviewed entries).

Member: very-long-chain (3R)-3-hydroxyacyl-CoA dehydratase (EC 4.2.1.134). Genes: CPAR2_203400 (G8BFR3), CPAR2_704270 (G8BKZ7), CPAR2_704290 (G8BKZ9)
  a very-long-chain (3R)-3-hydroxyacyl-CoA = a very-long-chain (2E)-enoyl-CoA + H2O [RHEA:45812]
Member: very-long-chain 3-oxoacyl-CoA reductase (EC 1.1.1.330). Genes: CPAR2_205030 (G8BG76)
  a very-long-chain (3R)-3-hydroxyacyl-CoA + NADP(+) = a very-long-chain 3-oxoacyl-CoA + NADPH + H(+) [RHEA:48680]

Pathway: fatty acid biosynthesis (lipid metabolism) in Lodderomyces parapsilosis CDC317.
